Organism: Chlorocebus sabaeus. Proteins placed by automatic annotation (unreviewed entries).

Member: [heparan sulfate]-glucosamine N-sulfotransferase (EC 2.8.2.8). Genes: ENSCSAG00000011472.1 (A0A0D9RG83)
  alpha-D-glucosaminyl-[heparan sulfate](n) + 3'-phosphoadenylyl sulfate = N-sulfo-alpha-D-glucosaminyl-[heparan sulfate](n) + adenosine 3',5'-bisphosphate + 2 H(+) [RHEA:21980]
Member: protein xylosyltransferase (EC 2.4.2.26). Genes: ENSCSAG00000005387.1 (A0A0D9QZ82), ENSCSAG00000007962.1 (A0A0D9R6I3)
  L-seryl-[protein] + UDP-alpha-D-xylose = 3-O-(beta-D-xylosyl)-L-seryl-[protein] + UDP + H(+) [RHEA:50192]
Other members. Genes: ENSCSAG00000003784.1 (A0A0D9QUV3), ENSCSAG00000008945.1 (A0A0D9R9B3)

Pathway: heparan sulfate biosynthesis (glycan metabolism) in Chlorocebus sabaeus.
